Glutamate metabolism in Vagococcus teuberi DSM 21459
Subsystem of EMBL GEMs Vagococcus teuberi DSM 21459, a genome-scale metabolic model of Vagococcus teuberi DSM 21459. It holds 3 reactions and 3 genes.
The model file names no subsystems; reactions are grouped by the subsystem or pathway that their identifiers have in BiGG, VMH, KEGG or MetaCyc, so a group may be only a fragment of its pathway.

1. Glutaminase, EC 6.3.5.5
   L-Glutamine + H2O → L-Glutamate + Ammonium  (cytosol)
   Genes: WP_071456518.1

2. Glutamate Decarboxylase, EC 4.1.1.15
   L-Glutamate + H+ → 4-Aminobutanoate + CO2  (cytosol)
   Genes: WP_084657208.1

3. Glutamate dehydrogenase (NADP), EC 1.4.1.4
   L-Glutamate + H2O + NADP+ ⇌ 2-Oxoglutarate + H+ + NADPH + Ammonium  (cytosol)
   Genes: WP_071456794.1

Genes: WP_084657208.1, WP_071456794.1, WP_071456518.1